A KEGG organism pathway
Organism: Meleagris gallopavo (turkey) (Eukaryotes > Animals > Birds > Galliformes)
Derived from the reference map by orthology, which does not show that the pathway is active here.

Interactions and regulation (reference wiring, genes placed by orthology)
  ZNF143/ZNF76 is linked to THAP11 (relation type not given).
  MMAB activates Cob(II)alamin by binding.
  Cobamide coenzyme activates MMUT.
  Cobamide coenzyme binds MMAA.
  MMAA binds MMUT.
  CBLIF binds Cyanocobalamin/Methylcobalamin/Cobamide coenzyme.
  TCN2 binds Cyanocobalamin/Methylcobalamin/Cobamide coenzyme.
  TCN2 dissociates from Cyanocobalamin/Methylcobalamin/Cobamide coenzyme.
  Hydroxocobalamin/Cyanocobalamin/Methylcobalamin activates MMACHC by binding.
  Cob(II)alamin binds MMADHC.
  Cob(II)alamin activates MMADHC by binding.
  MMADHC changes state to Cob(II)alamin.
  [Methionine synthase]-cob(II)alamin activates MTRR by binding.

Genes
  MTR (100549200): methionine synthase isoform X1 [K00548; EC 2.1.1.13]
  MTRR (100540427): methionine synthase reductase [K00597; EC 1.16.1.8]
  MMAB (100539370): corrinoid adenosyltransferase [K00798; EC 2.5.1.17]
  MMUT (100549048): methylmalonyl-CoA mutase, mitochondrial [K01847; EC 5.4.99.2]
  ABCD4 (100541759): ATP-binding cassette sub-family D member 4 isoform X1 [K05678; EC 7.6.2.8]
  MMAA (100544753): GTPase [K07588; EC 3.6.5.-]
  PRDX1 (100547686): peroxiredoxin-1 [K13279; EC 1.11.1.24]
  CBLIF (100539814): gastric intrinsic factor [K14615]
  LMBRD1 (100551251): LMBR1 domain-containing protein 1 [K14617]
  MMACHC (100547376): methylmalonic aciduria and homocystinuria type C protein isoform X1 [K14618; EC 1.16.1.6, 2.5.1.151]
  TCN2 (104913576): transcobalamin-2 [K14619]
  ZNF143 (100543827): zinc finger protein 143/76 [K20828]
  ZNF76 (100544365): zinc finger protein 143/76 [K20828]
  THAP11 (116217137): THAP domain-containing protein 11 [K23211]
  MMADHC (100546097): cobalamin trafficking protein CblD [K26006]

Name of this pathway: Cobalamin transport and metabolism - Meleagris gallopavo (turkey)
KEGG pathway mgp04980
Class: Organismal Systems > Digestive system
